Phosphotransferase system (PTS) - Metabacillus hrfriensis
KEGG pathway mhrf02060
Organism: Metabacillus hrfriensis (Prokaryotes > Bacteria > Bacilli > Metabacillus)
The steps and any description are KEGG's general ones. This genome's genes are matched to them by orthology.
Only part of this genome's gene assignments is listed here.
Class: Environmental Information Processing > Membrane transport

[Interactions and regulation (reference wiring, genes placed by orthology)]
D-Glucose is linked to QLQ22_16360 [crr] (relation type not given).
QLQ22_16360 [crr] is linked to D-Glucose 6-phosphate (relation type not given).
pfkB is linked to beta-D-Fructose 1,6-bisphosphate (relation type not given).
N-Acetyl-D-glucosamine is linked to nagE (relation type not given).
nagE is linked to N-Acetyl-D-glucosamine 6-phosphate (relation type not given).
Maltose/D-Glucose is linked to the complex of malX + QLQ22_16360 [crr] (relation type not given).
The complex of malX + QLQ22_16360 [crr] is linked to Maltose 6'-phosphate/D-Glucose 6-phosphate (relation type not given).
D-Glucose/D-Glucoside is linked to ptsG (relation type not given).
ptsG is linked to D-Glucose 6-phosphate (relation type not given).
Arbutin/Salicin/Cellobiose is linked to QLQ22_16360 [crr] (relation type not given).
QLQ22_16360 [crr] is linked to Arbutin 6-phosphate/Salicin 6-phosphate/6-Phospho-beta-D-glucosyl-(1,4)-D-glucose (relation type not given).
alpha,alpha-Trehalose is linked to the complex of treP + QLQ22_16360 [crr] (relation type not given).
The complex of treP + QLQ22_16360 [crr] is linked to alpha,alpha'-Trehalose 6-phosphate (relation type not given).
N-Acetylmuramate is linked to QLQ22_16360 [crr] (relation type not given).
QLQ22_16360 [crr] is linked to N-Acetylmuramic acid 6-phosphate (relation type not given).
2-O-(alpha-D-Mannosyl)-D-glycerate is linked to mngA (relation type not given).
mngA is linked to 2-O-(6-Phospho-alpha-mannosyl)-D-glycerate (relation type not given).
Cellobiose/Chitobiose is linked to QLQ22_03780 [celB] (relation type not given).
QLQ22_03780 [celB] is linked to N,N'-Diacetylchitobiose 6'-phosphate/6-Phospho-beta-D-glucosyl-(1,4)-D-glucose (relation type not given).

[Genes]
pfkB (QLQ22_20995): 1-phosphofructokinase [K00882; EC 2.7.1.56]
QLQ22_03780: PTS transporter subunit EIIC [K02761]
QLQ22_03810: PTS fructose transporter subunit IIBC [K02770; EC 2.7.1.202]
QLQ22_20990: fructose-specific PTS transporter subunit EIIC [K02770; EC 2.7.1.202]
QLQ22_16360: PTS glucose transporter subunit IIA [K02777; EC 2.7.1.-]
malX (QLQ22_20385): maltose/glucose PTS system EIICB component [K02791; EC 2.7.1.199, 2.7.1.208]
nagE (QLQ22_08385): N-acetylglucosamine PTS system EIICBA or EIICB component [K02804; EC 2.7.1.193]
treP (QLQ22_03215): trehalose PTS system EIIBC or EIIBCA component [K02819; EC 2.7.1.201]
ptsP (QLQ22_09440): phosphoenolpyruvate-protein phosphotransferase (PTS system enzyme I) [K08483; EC 2.7.3.9]
mngA (QLQ22_15515): 2-O-A-mannosyl-D-glycerate PTS system EIIABC component [K11200; EC 2.7.1.195]
ptsG (QLQ22_09430): glucose PTS system EIICBA or EIICB component [K20118; EC 2.7.1.199]
